AGORA2 Proteus vulgaris NCTC10376: Fructose and mannose metabolism
Organism: Proteus vulgaris NCTC10376
3 reactions and 3 genes.
Reactions are grouped by the subsystem they have in other AGORA2 strains.

1. D-Fructose 1-Phosphate D-Glyceraldehyde-3-Phosphate-Lyase (FBA2), EC 4.1.2.13
   D-Fructose 1-phosphate ⇌ Dihydroxyacetone phosphate + D-Glyceraldehyde  (cytoplasm)
   Genes: Proteus_vulgaris_NCTC10376__.RAST.CDS.1267

2. xylose isomerase (XYLI2), EC 5.3.1.5
   D-glucose ⇌ D-Fructose  (cytoplasm)
   Genes: Proteus_vulgaris_NCTC10376__.RAST.CDS.4143

3. Hexokinase (D-Fructose:ATP) (HEX7), EC 2.7.1.1, 2.7.1.4
   ATP + D-Fructose → ADP + D-Fructose 6-phosphate + H+  (cytoplasm)
   Genes: Proteus_vulgaris_NCTC10376__.RAST.CDS.2975